Organism: Chlamydomonas reinhardtii
Source: MapMan bin assignment (PLAZA 5.0)

Genes assigned to this bin (19):
- CHLRE_07g320850v5 (uncharacterized protein)
- CHLRE_07g336600v5 (uncharacterized protein)
- CHLRE_07g317250v5 (uncharacterized protein)
- CHLRE_01g002787v5 (uncharacterized protein)
- CHLRE_12g488000v5 (uncharacterized protein)
- CHLRE_12g488050v5 (uncharacterized protein)
- CHLRE_12g501850v5 (uncharacterized protein)
- CHLRE_13g570700v5 (uncharacterized protein)
- CHLRE_12g556350v5 (uncharacterized protein)
- CHLRE_03g194700v5 (uncharacterized protein)
- CHLRE_13g582270v5 (uncharacterized protein)
- CHLRE_12g501900v5 (uncharacterized protein)
- CHLRE_02g112400v5 (uncharacterized protein)
- CHLRE_06g270350v5 (uncharacterized protein)
- CHLRE_05g233304v5 (uncharacterized protein)
- CHLRE_12g507051v5 (uncharacterized protein)
- CHLRE_06g307150v5 (uncharacterized protein)
- CHLRE_01g026250v5 (uncharacterized protein)
- CHLRE_01g044100v5 (uncharacterized protein)

MapMan bin: Enzyme classification > EC_3 hydrolases > EC_3.2 glycosylase
Identifier: 50.3.2
Parent bin: Enzyme classification > EC_3 hydrolases
